Purine nucleoside salvage in Erysipelothrix larvae

Class: Purine metabolism. Proteins placed by automatic annotation (unreviewed entries).

Member: purine-nucleoside phosphorylase (EC 2.4.2.1). Genes: AOC36_02085 (A0A0X8GYL1)
  a purine 2'-deoxy-D-ribonucleoside + phosphate = a purine nucleobase + 2-deoxy-alpha-D-ribose 1-phosphate [RHEA:36431]
